AGORA2 Enterococcus gallinarum ERR2221347: ROS detoxification
Organism: Enterococcus gallinarum ERR2221347
3 reactions and 4 genes.

1. Superoxide Dismutase, EC 1.15.1.1
   2 proton + 2 superoxide → Hydrogen peroxide + O2  (cytosol)
   Genes: ERR2221347.contigs.RAST.CDS.1413

2. hydrogen peroxide reductase (thioredoxin), EC 1.11.1.7
   Hydrogen peroxide + Reduced thioredoxin → 2 Water + Oxidized thioredoxin  (cytosol)
   Genes: ERR2221347.contigs.RAST.CDS.2391 or ERR2221347.contigs.RAST.CDS.2351

3. Hydrogen-Peroxide:Hydrogen-Peroxide Oxidoreductase Ec:1.11.1.6
   2 Hydrogen peroxide → 2 Water + O2  (cytosol)
   Genes: ERR2221347.contigs.RAST.CDS.3140

Genes: ERR2221347.contigs.RAST.CDS.1413, ERR2221347.contigs.RAST.CDS.2391, ERR2221347.contigs.RAST.CDS.2351, ERR2221347.contigs.RAST.CDS.3140